# Cell wall > lignin > monolignol synthesis > ferulate 5-hydroxylase (F5H)

Organism: Arabidopsis thaliana
Source: MapMan bin assignment (Mercator4 X4, Ensembl Plants 39)

Genes assigned to this bin (1):
- CYP84A4 (Cytochrome P450 superfamily protein)

Identifier: 21.6.1.6
Parent bin: Cell wall > lignin > monolignol synthesis
